allantoin degradation to ureidoglycolate II (ammonia producing)

Organism: Chlamydomonas reinhardtii
Source: ChlamyCyc 9.0 (computationally predicted pathway/genome database)

Identifier: PWY-5698
Pathway class: Allantoin Degradation
Part of: allantoin degradation to glyoxylate II
Evidence: computational, experimental
References: PMID 10860551

Summary:
Supporting evidence for this pathway in Chlamydomonas reinhardtii: This pathway is on the list of Common Viridiplantae Pathways (CVP) generated for the COMET project, which includes pathways that are thought to be present in all or most Viridiplantae species including algae. All UPP pathways are automatically imported into databases regardless of Pathologic predictions.

Summary from MetaCyc:

Summary from MetaCyc:

Many organisms that degrade (S)-(+)-allantoin do so with the concomitant production of ammonia. Following (S)-(+)-allantoin ring opening by allantoinase, there are two immediate steps in which ammonia can form - the conversion of allantoate to (S)-ureidoglycine, and the conversion of the later to (S)-ureidoglycolate [PMID 10601204]. This conversion has been documented in several plants [PMID 15020640, 19935661]. In plants these reactions occur in the endoplasmic reticulum [PMID 16661891, 20038185].

Other organisms can perform this conversion in a single step with production of urea (see allantoin degradation to ureidoglycolate I (urea producing)).

Reaction steps:
1. (S)-(+)-allantoin + H2O => H+ + allantoate (EC 3.5.2.5; ALLANTOINASE-RXN)
   enzyme: allantoinase, encoded by Cre13.g592050; evidence: computational
2. 2 H+ + allantoate + H2O => (S)-ureidoglycine + ammonium + CO2 (EC 3.5.3.9; ALLANTOATE-DEIMINASE-RXN)
   enzyme: allantoate amidohydrolase, encoded by Cre13.g580700; evidence: computational
3. (S)-ureidoglycine + H2O => (S)-ureidoglycolate + ammonium (EC 3.5.3.26; URUR-RXN)
   enzyme: (S)-ureidoglycine aminohydrolase, encoded by Cre06.g290000; evidence: computational

Genes (3): Cre13.g592050, Cre13.g580700, Cre06.g290000
